Organism: Octadecabacter antarcticus 307. Proteins placed by automatic annotation (unreviewed entries).

Member: apolipoprotein N-acyltransferase (EC 2.3.1.269). Genes: lnt (OAN307_c39630, M9RG67)
  N-terminal S-1,2-diacyl-sn-glyceryl-L-cysteinyl-[lipoprotein] + a glycerophospholipid = N-acyl-S-1,2-diacyl-sn-glyceryl-L-cysteinyl-[lipoprotein] + a 2-acyl-sn-glycero-3-phospholipid + H(+) [RHEA:48228]

Pathway: lipoprotein biosynthesis (N-acyl transfer) (protein modification) in Octadecabacter antarcticus 307.
